glycolysis II (from fructose 6-phosphate) in Saccharina latissima
Subsystem of 16bestgem Saccharina latissima FEMALE, a genome-scale metabolic model of Saccharina latissima. It holds 10 reactions and 66 genes.

- 2-phospho-D-glycerate <=> phosphoenolpyruvate + H2O in the cytosol. 2-Phospho-D-glycerate hydro-lyase, encoded by (S_latissima_F_contig1728_4737_1) or (S_latissima_F_contig852_16417_1) or (S_latissima_F_contig3633_10522_1) or (S_latissima_F_contig714_15008_1).
- H+ + phosphoenolpyruvate + ADP => pyruvate + ATP in the cytosol. ATP:pyruvate O2-phosphotransferase, encoded by (S_latissima_F_contig1987_5863_1) or (S_latissima_F_contig3892_10900_1) or (S_latissima_F_contig340_10161_1) or (S_latissima_F_contig2708_8459_1) or (S_latissima_F_contig1409_2996_1).
- 2-phospho-D-glycerate <=> 3-phospho-D-glycerate in the cytosol. 2-Phospho-D-glycerate 2,3-phosphomutase, encoded by (S_latissima_F_contig869_16549_1) or (S_latissima_F_contig122_1711_1) or (S_latissima_F_contig766_15516_1) or (S_latissima_F_contig8_15874_1 and S_latissima_F_contig412_11336_1) or (S_latissima_F_contig140_2959_1) or (S_latissima_F_contig412_11336_1) or (S_latissima_F_contig278_8630_1) or (S_latissima_F_contig241_7569_1) or (S_latissima_F_contig113_1073_1) or (S_latissima_F_contig1765_4887_1) or (S_latissima_F_contig1451_3298_1) or (S_latissima_F_contig376_10701_1).
- 3-phospho-D-glycerate + ATP <=> 3-phospho-D-glyceroyl phosphate + ADP in the cytosol. ATP:3-phospho-D-glycerate 1-phosphotransferase, encoded by (S_latissima_F_contig1531_3731_1) or (S_latissima_F_contig191_5523_1) or (S_latissima_F_contig71_14946_1) or (S_latissima_F_contig1091_740_1) or (S_latissima_F_contig609_13915_1) or (S_latissima_F_contig188_5360_1) or (S_latissima_F_contig114_1157_1) or (S_latissima_F_contig1533_3742_1 and S_latissima_F_contig188_5360_1).
- D-glyceraldehyde 3-phosphate + phosphate + NAD+ <=> H+ + 3-phospho-D-glyceroyl phosphate + NADH in the cytosol. D-Glyceraldehyde-3-phosphate:NAD+ oxidoreductase(phosphorylating), encoded by (S_latissima_F_contig499_12507_1) or (S_latissima_F_contig716_15027_1) or (S_latissima_F_contig108_662_1) or (S_latissima_F_contig781_15688_1) or (S_latissima_F_contig2288_7072_1) or (S_latissima_F_contig1375_2788_1) or (S_latissima_F_contig621_14029_1) or (S_latissima_F_contig108_662_1 and S_latissima_F_contig1375_2788_1).
- 2-phospho-D-glycerate <=> 3-phospho-D-glycerate in the cytosol. 2-Phospho-D-glycerate 2,3-phosphomutase, encoded by (S_latissima_F_contig1537_3756_1) or (S_latissima_F_contig122_1711_1) or (S_latissima_F_contig62_14000_1) or (S_latissima_F_contig869_16549_1) or (S_latissima_F_contig766_15516_1) or (S_latissima_F_contig241_7569_1) or (S_latissima_F_contig376_10701_1) or (S_latissima_F_contig1765_4887_1) or (S_latissima_F_contig412_11336_1) or (S_latissima_F_contig8_15874_1 and S_latissima_F_contig412_11336_1).
- ATP + β-D-fructofuranose 6-phosphate => H+ + ADP + β-D-fructofuranose 1,6-bisphosphate in the cytosol. 6-phosphofructokinase, encoded by (S_latissima_F_contig1251_1919_1 and S_latissima_F_contig448_11890_1) or (S_latissima_F_contig448_11890_1) or (S_latissima_F_contig1383_2839_1 and S_latissima_F_contig4033_11188_1) or (S_latissima_F_contig1251_1919_1) or (S_latissima_F_contig1195_1522_1) or (S_latissima_F_contig827_16132_1).
- β-D-fructofuranose 1,6-bisphosphate <=> D-glyceraldehyde 3-phosphate + glycerone phosphate in the cytosol. 1,6-Diphosphofructose aldolase, encoded by (S_latissima_F_contig845_16328_1) or (S_latissima_F_contig1303_2305_1 and S_latissima_F_contig1303_2304_1) or (S_latissima_F_contig1931_5635_1) or (S_latissima_F_contig233_7257_1) or (S_latissima_F_contig1816_5121_1) or (S_latissima_F_contig849_16365_1) or (S_latissima_F_contig1022_201_1) or (S_latissima_F_contig1314_2396_1) or (S_latissima_F_contig504_12655_1) or (S_latissima_F_contig1303_2304_1) or (S_latissima_F_contig1303_2305_1) or (S_latissima_F_contig504_12655_1 and S_latissima_F_contig1022_201_1) or (S_latissima_F_contig826_16117_1) or (S_latissima_F_contig1303_2306_1).
- D-glyceraldehyde 3-phosphate <=> glycerone phosphate in the cytosol. D-Glyceraldehyde-3-phosphate ketol-isomerase, encoded by (S_latissima_F_contig621_14029_1) or (S_latissima_F_contig108_662_1) or (S_latissima_F_contig1225_1744_1) or (S_latissima_F_contig1269_2040_1 and S_latissima_F_contig1225_1744_1) or (S_latissima_F_contig188_5360_1) or (S_latissima_F_contig1269_2040_1).
- β-D-fructofuranose 1,6-bisphosphate + H2O => β-D-fructofuranose 6-phosphate + phosphate in the cytosol. D-fructose 1,6-diphosphatase, encoded by (S_latissima_F_contig1341_2537_1) or (S_latissima_F_contig356_10394_1) or (S_latissima_F_contig102_191_1) or (S_latissima_F_contig5_12533_1) or (S_latissima_F_contig31_9476_1) or (S_latissima_F_contig606_13884_1) or (S_latissima_F_contig713_14991_1) or (S_latissima_F_contig2210_6821_1) or (S_latissima_F_contig31_9476_1 and S_latissima_F_contig356_10394_1).